Pyrimidine metabolism - Candidatus Nitrospira inopinata
KEGG pathway nio00240
Organism: Candidatus Nitrospira inopinata (Prokaryotes > Bacteria > Nitrospirota > Nitrospira)
Projected from a reference pathway through KEGG orthologs, so not all of it need apply to this organism.
Class: Metabolism > Nucleotide metabolism

## Pyrimidine ribonucleotide biosynthesis, UMP => UDP/UTP,CDP/CTP (module M00052, complete in this genome)
1. UMP <=> UDP. ATP + UMP <=> ADP + UDP (R00158, EC 2.7.4.22). Catalysed by uridylate kinase: pyrH (NITINOP_2461).
2. UDP <=> UTP. ATP + UDP <=> ADP + UTP (R00156, EC 2.7.4.6). Catalysed by nucleoside-diphosphate kinase: ndk (NITINOP_2491).
3. UTP => CTP. ATP + UTP + Ammonia <=> ADP + Orthophosphate + CTP (R00571, EC 6.3.4.2). Catalysed by CTP synthase: pyrG (NITINOP_2869). Alternatively: ATP + UTP + L-Glutamine + H2O <=> ADP + Orthophosphate + CTP + L-Glutamate (R00573, EC 6.3.4.2). Catalysed by CTP synthase: pyrG.
4. CTP <=> CDP. ATP + CDP <=> ADP + CTP (R00570, EC 2.7.4.6). Catalysed by nucleoside-diphosphate kinase: ndk.

## Deoxyribonucleotide biosynthesis, ADP/GDP/CDP/UDP => dATP/dGTP/dCTP/dUTP (module M00053, complete in this genome)
1. ADP => dADP. dADP + Thioredoxin disulfide + H2O <=> Thioredoxin + ADP (R02017, EC 1.17.4.1). Catalysed by ribonucleoside-diphosphate reductase alpha chain: NITINOP_0347, nrdZ (NITINOP_1994), nrdJ (NITINOP_2043); ribonucleoside-diphosphate reductase beta chain: NITINOP_0346.
2. dADP => dATP. ATP + dADP <=> ADP + dATP (R01137, EC 2.7.4.6). Catalysed by nucleoside-diphosphate kinase: ndk.
3. New starting compound: GDP => dGDP. dGDP + Thioredoxin disulfide + H2O <=> GDP + Thioredoxin (R02019, EC 1.17.4.1). Catalysed by ribonucleoside-diphosphate reductase alpha chain: NITINOP_0347, nrdZ, nrdJ; ribonucleoside-diphosphate reductase beta chain: NITINOP_0346.
4. dGDP => dGTP. ATP + dGDP <=> ADP + dGTP (R01857, EC 2.7.4.6). Catalysed by nucleoside-diphosphate kinase: ndk.
5. New starting compound: CDP => dCDP. dCDP + Thioredoxin disulfide + H2O <=> Thioredoxin + CDP (R02024, EC 1.17.4.1). Catalysed by ribonucleoside-diphosphate reductase alpha chain: NITINOP_0347, nrdZ, nrdJ; ribonucleoside-diphosphate reductase beta chain: NITINOP_0346.
6. dCDP <=> dCTP. ATP + dCDP <=> ADP + dCTP (R02326, EC 2.7.4.6). Catalysed by nucleoside-diphosphate kinase: ndk.
7. New starting compound: UDP => dUDP. dUDP + Thioredoxin disulfide + H2O <=> Thioredoxin + UDP (R02018, EC 1.17.4.1). Catalysed by ribonucleoside-diphosphate reductase alpha chain: NITINOP_0347, nrdZ, nrdJ; ribonucleoside-diphosphate reductase beta chain: NITINOP_0346.
8. dUDP <=> dUTP. ATP + dUDP <=> ADP + dUTP (R02331, EC 2.7.4.6). Catalysed by nucleoside-diphosphate kinase: ndk.

## De novo pyrimidine biosynthesis, glutamine (+ PRPP) => UMP (module M00051, partly present)
1. L-Glutamine => Carbamoyl phosphate. 2 ATP + L-Glutamine + HCO3- + H2O <=> 2 ADP + Orthophosphate + L-Glutamate + Carbamoyl phosphate (R00575, EC 6.3.5.5). Catalysed by carbamoyl-phosphate synthase large subunit: carB (NITINOP_2878); carbamoyl-phosphate synthase small subunit: carA (NITINOP_2881).
2. Carbamoyl phosphate => N-Carbamoyl-L-aspartate. Carbamoyl phosphate + L-Aspartate <=> Orthophosphate + N-Carbamoyl-L-aspartate (R01397, EC 2.1.3.2). Catalysed by aspartate carbamoyltransferase catalytic subunit: pyrB (NITINOP_2884).
3. N-Carbamoyl-L-aspartate <=> (S)-Dihydroorotate. (S)-Dihydroorotate + H2O <=> N-Carbamoyl-L-aspartate (R01993, EC 3.5.2.3). Catalysed by dihydroorotase: pyrC (NITINOP_2883).
4. (S)-Dihydroorotate <=> Orotate. (S)-Dihydroorotate + Fumarate <=> Orotate + Succinate (R01867, EC 1.3.98.1). Catalysed by dihydroorotate dehydrogenase (fumarate): pyrD (NITINOP_2763).
5. Orotate + 5-Phospho-alpha-D-ribose 1-diphosphate <=> Orotidine 5'-phosphate. Orotidine 5'-phosphate + Diphosphate <=> Orotate + 5-Phospho-alpha-D-ribose 1-diphosphate (R01870, EC 2.4.2.10). Catalysed by orotate phosphoribosyltransferase: NITINOP_0950, pyrE (NITINOP_1125).
6. Orotidine 5'-phosphate => UMP. Orotidine 5'-phosphate <=> UMP + CO2 (R00965, EC 4.1.1.23). Catalysed by orotidine-5'-phosphate decarboxylase: pyrF (NITINOP_1417).

## Pyrimidine deoxyribonucleotide biosynthesis, UDP => dTTP (module M00938, partly present)
1. UDP => dUDP. Reaction R02018 (NITINOP_0347, nrdZ, nrdJ, NITINOP_0346), as in step 7 of module M00053.
2. dUDP <=> dUTP. Reaction R02331 (ndk), as in step 8 of module M00053.
3. dUTP => dUMP. Reaction R02100. No gene is listed for this step.
4. dUMP => dTMP. Reaction R02101 or R06613. No gene is listed for this step.
5. dTMP => dTDP. ATP + dTMP <=> ADP + dTDP (R02094, EC 2.7.4.9). Catalysed by dTMP kinase: tmk (NITINOP_2311), tmk (NITINOP_2312), tmk (NITINOP_2364).
6. dTDP <=> dTTP. ATP + dTDP <=> ADP + dTTP (R02093, EC 2.7.4.6). Catalysed by nucleoside-diphosphate kinase: ndk.

## Further reactions
Uracil => UMP. UMP + Diphosphate <=> Uracil + 5-Phospho-alpha-D-ribose 1-diphosphate (R00966, EC 2.4.2.9). Catalysed by pyrimidine operon attenuation protein / uracil phosphoribosyltransferase: pyrR (NITINOP_2885).
UMP => Uridine. UMP + H2O <=> Uridine + Orthophosphate (R00963, EC 3.1.3.5). Catalysed by 5'-nucleotidase: ushA (NITINOP_3196); 5'/3'-nucleotidase: surE (NITINOP_1140).
dUMP => dUDP. ATP + dUMP <=> ADP + dUDP (R02098, EC 2.7.4.9). Catalysed by dTMP kinase: tmk.
dUMP => Deoxyuridine. dUMP + H2O <=> Deoxyuridine + Orthophosphate (R02102, EC 3.1.3.5). Catalysed by 5'-nucleotidase: ushA; 5'/3'-nucleotidase: surE.
dTMP => Thymidine. dTMP + H2O <=> Thymidine + Orthophosphate (R01569, EC 3.1.3.5). Catalysed by 5'-nucleotidase: ushA; 5'/3'-nucleotidase: surE.
dTTP => dTMP. dTTP + H2O <=> dTMP + Diphosphate (R11323, EC 3.6.1.9, 3.6.1.-). Catalysed by nucleoside triphosphate diphosphatase: mazG (NITINOP_2226); nucleoside triphosphate pyrophosphatase: NITINOP_0479.
UTP => UMP. UTP + H2O <=> UMP + Diphosphate (R00662, EC 3.6.1.9, 3.6.1.-). Catalysed by nucleoside triphosphate diphosphatase: mazG; nucleoside triphosphate pyrophosphatase: NITINOP_0479.
CTP => CMP. CTP + H2O <=> CMP + Diphosphate (R00515, EC 3.6.1.9, 3.6.1.-). Catalysed by nucleoside triphosphate diphosphatase: mazG; nucleoside triphosphate pyrophosphatase: NITINOP_0479.
CMP => Cytidine. CMP + H2O <=> Cytidine + Orthophosphate (R00511, EC 3.1.3.5). Catalysed by 5'-nucleotidase: ushA; 5'/3'-nucleotidase: surE.
CMP <=> CDP. ATP + CMP <=> ADP + CDP (R00512, EC 2.7.4.25). Catalysed by CMP/dCMP kinase: cmk (NITINOP_1290).
dCMP => Deoxycytidine. dCMP + H2O <=> Deoxycytidine + Orthophosphate (R01664, EC 3.1.3.5). Catalysed by 5'-nucleotidase: ushA; 5'/3'-nucleotidase: surE.
dCMP <=> dCDP. ATP + dCMP <=> ADP + dCDP (R01665, EC 2.7.4.25). Catalysed by CMP/dCMP kinase: cmk.
2'-Deoxy-5-hydroxymethylcytidine-5'-diphosphate => 2'-Deoxy-5-hydroxymethylcytidine-5'-triphosphate. 2'-Deoxy-5-hydroxymethylcytidine-5'-diphosphate + ATP <=> 2'-Deoxy-5-hydroxymethylcytidine-5'-triphosphate + ADP (R00139, EC 2.7.4.6). Catalysed by nucleoside-diphosphate kinase: ndk.
dCTP => dUTP. dCTP + H2O <=> dUTP + Ammonia (R02325, EC 3.5.4.13). Catalysed by dCTP deaminase: dcd (NITINOP_0188).
2',3'-Cyclic UMP => 3'-UMP. 2',3'-Cyclic UMP + H2O <=> 3'-UMP (R03538, EC 3.1.4.16). Catalysed by 2',3'-cyclic-nucleotide 2'-phosphodiesterase: NITINOP_1400.
3'-UMP => Uridine. 3'-UMP + H2O <=> Uridine + Orthophosphate (R01877, EC 3.1.3.6). Catalysed by 5'/3'-nucleotidase: surE.
2',3'-Cyclic CMP => 3'-CMP. 2',3'-Cyclic CMP + H2O <=> 3'-CMP (R03929, EC 3.1.4.16). Catalysed by 2',3'-cyclic-nucleotide 2'-phosphodiesterase: NITINOP_1400.
3'-CMP => Cytidine. 3'-CMP + H2O <=> Cytidine + Orthophosphate (R02370, EC 3.1.3.6). Catalysed by 5'/3'-nucleotidase: surE.

## Modules complete in this genome
Pyrimidine ribonucleotide biosynthesis, UMP => UDP/UTP,CDP/CTP (M00052)
Deoxyribonucleotide biosynthesis, ADP/GDP/CDP/UDP => dATP/dGTP/dCTP/dUTP (M00053)
